Organism: Chitinibacter fontanus. Proteins placed by automatic annotation (unreviewed entries).

Member: lipid IVA 3-deoxy-D-manno-octulosonic acid transferase (EC 2.4.99.12). Genes: waaA (HZU75_09565, A0A7D5VAP1)
  lipid IVA (E. coli) + CMP-3-deoxy-beta-D-manno-octulosonate = alpha-Kdo-(2->6)-lipid IVA (E. coli) + CMP + H(+) [RHEA:28066]

Pathway: LPS core biosynthesis (bacterial outer membrane biogenesis) in Chitinibacter fontanus.
